Organism: Utricularia gibba
Source: MapMan bin assignment (PLAZA 5.0)

Genes assigned to this bin (1):
- unitig_32.g10818

MapMan bin: Protein translocation > chloroplast > thylakoid membrane Sec1 translocation system > component SecE1
Identifier: 23.1.5.3
Parent bin: Protein translocation > chloroplast > thylakoid membrane Sec1 translocation system
